Organism: Pisum sativum
Source: MapMan bin assignment (PLAZA 5.0)

Genes assigned to this bin (2):
- Psat3g007000
- Psat6g147400

MapMan bin: RNA processing > RNA surveillance > mRNA deadenylation-dependent decay > exoribonuclease (XRN4)
Identifier: 16.4.2.3
Parent bin: RNA processing > RNA surveillance > mRNA deadenylation-dependent decay
